# Lysine biosynthesis - Rhodocaloribacter litoris
KEGG pathway rlo00300
Organism: Rhodocaloribacter litoris (Prokaryotes > Bacteria > Rhodothermota > Rhodocaloribacter)
Projected from a reference pathway through KEGG orthologs, so not all of it need apply to this organism.
Only part of this genome's gene assignments is listed here.
Class: Metabolism > Amino acid metabolism

Lysine biosynthesis, succinyl-DAP pathway, aspartate => lysine (module M00016, partly present):
Step 1: L-Aspartate => 4-Phospho-L-aspartate. ATP + L-Aspartate <=> ADP + 4-Phospho-L-aspartate (R00480, EC 2.7.2.4). Catalysed by aspartate kinase: GQ464_011435, GQ464_018395; bifunctional aspartokinase / homoserine dehydrogenase 1: thrA (GQ464_013920).
Step 2: 4-Phospho-L-aspartate => L-Aspartate 4-semialdehyde. L-Aspartate 4-semialdehyde + Orthophosphate + NADP+ <=> 4-Phospho-L-aspartate + NADPH + H+ (R02291, EC 1.2.1.11). Catalysed by aspartate-semialdehyde dehydrogenase: asd (GQ464_017990).
Step 3: L-Aspartate 4-semialdehyde => (2S,4S)-4-Hydroxy-2,3,4,5-tetrahydrodipicolinate. L-Aspartate 4-semialdehyde + Pyruvate <=> (2S,4S)-4-Hydroxy-2,3,4,5-tetrahydrodipicolinate + H2O (R10147, EC 4.3.3.7). Catalysed by 4-hydroxy-tetrahydrodipicolinate synthase: dapA (GQ464_004635).
Step 4: (2S,4S)-4-Hydroxy-2,3,4,5-tetrahydrodipicolinate => 2,3,4,5-Tetrahydrodipicolinate. 2,3,4,5-Tetrahydrodipicolinate + NAD+ + H2O <=> (2S,4S)-4-Hydroxy-2,3,4,5-tetrahydrodipicolinate + NADH + H+ (R04198, EC 1.17.1.8). Catalysed by 4-hydroxy-tetrahydrodipicolinate reductase: dapB (GQ464_004640). Alternatively: 2,3,4,5-Tetrahydrodipicolinate + NADP+ + H2O <=> (2S,4S)-4-Hydroxy-2,3,4,5-tetrahydrodipicolinate + NADPH + H+ (R04199, EC 1.17.1.8). Catalysed by 4-hydroxy-tetrahydrodipicolinate reductase: dapB.
Step 5: 2,3,4,5-Tetrahydrodipicolinate => N-Succinyl-2-L-amino-6-oxoheptanedioate. Succinyl-CoA + 2,3,4,5-Tetrahydrodipicolinate + H2O <=> CoA + N-Succinyl-2-L-amino-6-oxoheptanedioate (R04365, EC 2.3.1.117). Catalysed by 2,3,4,5-tetrahydropyridine-2,6-dicarboxylate N-succinyltransferase: GQ464_004630.
Step 6: N-Succinyl-2-L-amino-6-oxoheptanedioate <=> N-Succinyl-LL-2,6-diaminoheptanedioate. N-Succinyl-LL-2,6-diaminoheptanedioate + 2-Oxoglutarate <=> N-Succinyl-2-L-amino-6-oxoheptanedioate + L-Glutamate (R04475, EC 2.6.1.17). Catalysed by acetylornithine/N-succinyldiaminopimelate aminotransferase: GQ464_013165.
Step 7: N-Succinyl-LL-2,6-diaminoheptanedioate => LL-2,6-Diaminoheptanedioate. Reaction R02734.
Step 8: LL-2,6-Diaminoheptanedioate <=> meso-2,6-Diaminoheptanedioate (R02735, EC 5.1.1.7). Catalysed by diaminopimelate epimerase: dapF (GQ464_003760).
Step 9: meso-2,6-Diaminoheptanedioate => L-Lysine. meso-2,6-Diaminoheptanedioate <=> L-Lysine + CO2 (R00451, EC 4.1.1.20). Catalysed by diaminopimelate decarboxylase: lysA (GQ464_003375); bifunctional diaminopimelate decarboxylase / aspartate kinase: GQ464_011435.

Further reactions:
- meso-2,6-Diaminoheptanedioate => UDP-N-acetylmuramoyl-L-alanyl-gamma-D-glutamyl-meso-2,6-diaminopimelate. ATP + UDP-N-acetylmuramoyl-L-alanyl-D-glutamate + meso-2,6-Diaminoheptanedioate <=> ADP + Orthophosphate + UDP-N-acetylmuramoyl-L-alanyl-gamma-D-glutamyl-meso-2,6-diaminopimelate (R02788, EC 6.3.2.13). Catalysed by UDP-N-acetylmuramoyl-L-alanyl-D-glutamate--2,6-diaminopimelate ligase: GQ464_009190.
- UDP-N-acetylmuramoyl-L-alanyl-gamma-D-glutamyl-meso-2,6-diaminopimelate => UDP-N-acetylmuramoyl-L-alanyl-D-glutamyl-6-carboxy-L-lysyl-D-alanyl-D-alanine. ATP + UDP-N-acetylmuramoyl-L-alanyl-gamma-D-glutamyl-meso-2,6-diaminopimelate + D-Alanyl-D-alanine <=> ADP + Orthophosphate + UDP-N-acetylmuramoyl-L-alanyl-D-glutamyl-6-carboxy-L-lysyl-D-alanyl-D-alanine (R04617, EC 6.3.2.10). Catalysed by UDP-N-acetylmuramoyl-tripeptide--D-alanyl-D-alanine ligase: GQ464_004570.
- L-Homoserine <=> L-Aspartate 4-semialdehyde. L-Homoserine + NAD+ <=> L-Aspartate 4-semialdehyde + NADH + H+ (R01773, EC 1.1.1.3). Catalysed by bifunctional aspartokinase / homoserine dehydrogenase 1: thrA.
- L-Homoserine <=> L-Aspartate 4-semialdehyde. L-Homoserine + NADP+ <=> L-Aspartate 4-semialdehyde + NADPH + H+ (R01775, EC 1.1.1.3). Catalysed by bifunctional aspartokinase / homoserine dehydrogenase 1: thrA.
